Chromatin organisation > post-translational histone modification > PRC1 bifunctional histone ubiquitination and methylation reader complex > associated factors > regulatory protein (VAL)
Triticum turgidum, MapMan bin assignment (PLAZA 5.0)

Identifier: 12.3.6.2.3
Parent bin: Chromatin organisation > post-translational histone modification > PRC1 bifunctional histone ubiquitination and methylation reader complex > associated factors

Genes assigned to this bin (4):
TRITD2Av1G028220, TRITD2Av1G075860, TRITD2Bv1G036640, TRITD2Bv1G084720
